Organism: Pisum sativum
Source: MapMan bin assignment (PLAZA 5.0)

Genes assigned to this bin (5):
Psat4g227960, Psat2g142520, Psat2g068880, Psat7g073440, Psat5g188520

MapMan bin: Solute transport > carrier-mediated transport > APC superfamily > APC family > amino acid transporter (LAT)
Identifier: 24.2.3.5.1
Parent bin: Solute transport > carrier-mediated transport > APC superfamily > APC family
